GMP biosynthesis in Chryseobacterium pennae

Class: Purine metabolism. Proteins placed by automatic annotation (unreviewed entries).

Sub-pathway: GMP from XMP (L-Gln route)
Step 1 of 1: GMP synthase (glutamine-hydrolyzing) (EC 6.3.5.2). Genes: guaA (DRF65_12695, A0A3D9C9M8)
  XMP + L-glutamine + ATP + H2O = GMP + L-glutamate + AMP + diphosphate + 2 H(+) [RHEA:11680]
